Organism: Glaciihabitans arcticus. Proteins placed by automatic annotation (unreviewed entries).

Sub-pathway: CDP-diacylglycerol from sn-glycerol 3-phosphate
Step 3 of 3: phosphatidate cytidylyltransferase (EC 2.7.7.41). Genes: EYE40_01680 (A0A4Q9GSY9)
  a 1,2-diacyl-sn-glycero-3-phosphate + CTP + H(+) = a CDP-1,2-diacyl-sn-glycerol + diphosphate [RHEA:16229]

Pathway: CDP-diacylglycerol biosynthesis (phospholipid metabolism) in Glaciihabitans arcticus.
